Tetrahydrofolate interconversion in Candidatus Nitrosotenuis uzonensis

Class: One-carbon metabolism. Proteins placed by automatic annotation (unreviewed entries).

Member: methenyltetrahydrofolate cyclohydrolase (EC 3.5.4.9); methylenetetrahydrofolate dehydrogenase (NADP(+)) (EC 1.5.1.5). Genes: folD (NITUZ_40062, V6AT45)
  (6R)-5,10-methenyltetrahydrofolate + H2O = (6R)-10-formyltetrahydrofolate + H(+) [RHEA:23700]
  (6R)-5,10-methylene-5,6,7,8-tetrahydrofolate + NADP(+) = (6R)-5,10-methenyltetrahydrofolate + NADPH [RHEA:22812]
Other members. Genes: NITUZ_40164 (V6AU75)
